Protein export - Salinivibrio proteolyticus
KEGG pathway spro03060
Organism: Salinivibrio proteolyticus (Prokaryotes > Bacteria > other Gammaproteobacteria > Salinivibrio)
The steps and any description are KEGG's general ones. This genome's genes are matched to them by orthology.
Class: Genetic Information Processing > Folding, sorting and degradation

Genes
* secY (N7E60_01535): preprotein translocase subunit SecY [K03076]
* secE (N7E60_13210): preprotein translocase subunit SecE [K03073]
* secG (N7E60_11685): preprotein translocase subunit SecG [K03075]
* secD (N7E60_02445): protein translocase subunit SecD [K03072]
* secD (N7E60_11195): protein translocase subunit SecD [K03072]
* secF (N7E60_02440): protein translocase subunit SecF [K03074]
* secF (N7E60_11190): protein translocase subunit SecF [K03074]
* yajC (N7E60_11200): preprotein translocase subunit YajC [K03210]
* yidC (N7E60_13990): membrane protein insertase YidC [K03217]
* secA (N7E60_02295): preprotein translocase subunit SecA [K03070; EC 7.4.2.8]
* secB (N7E60_01005): protein-export chaperone SecB [K03071]
* ffh (N7E60_03135): signal recognition particle protein [K03106; EC 3.6.5.4]
* ffs (N7E60_04690): signal recognition particle sRNA small type [K01983]
* tatA (N7E60_00225): Sec-independent protein translocase subunit TatA [K03116]
* tatB (N7E60_00230): Sec-independent protein translocase protein TatB [K03117]
* tatC (N7E60_00235): twin-arginine translocase subunit TatC [K03118]
* lepB (N7E60_02905): signal peptidase I [K03100; EC 3.4.21.89]
* lspA (N7E60_11755): signal peptidase II [K03101; EC 3.4.23.36]
